EMBL GEMs Chloroflexus islandicus isl 2: Carbohydrates and related molecules
Organism: Chloroflexus islandicus isl 2
7 reactions and 3 genes.
The model file names no subsystems; reactions are grouped by the subsystem or pathway that their identifiers have in BiGG, VMH, KEGG or MetaCyc, so a group may be only a fragment of its pathway.

reaction | equation | compartment | EC | gene rule | PMID
AAMYL_1: Alpha amylase | Starch -> Dextrin | extracellular space | 3.2.1.1 | WP_066790414.1 | -
ALDD3: Aldehyde dehydrogenase  propanal  NAD | H2O + Nicotinamide adenine dinucleotide + Propanal -> 2 H+ + Nicotinamide adenine dinucleotide - reduced + Propionate (n-C3:0) | cytosol | - | WP_066790699.1 | -
ALDD31_1: Aldehyde dehydrogenase  aminoacetaldehyde  NAD | H2O + Nicotinamide adenine dinucleotide + Aminoacetaldehyde -> Glycine + H+ + Nicotinamide adenine dinucleotide - reduced | cytosol | - | WP_066790699.1 | -
ALDD6: Aldehyde dehydrogenase  hexanal  NAD | H2O + Nicotinamide adenine dinucleotide + Hexanal -> 2 H+ + Hexanoate (n-C6:0) + Nicotinamide adenine dinucleotide - reduced | cytosol | 1.2.1.3, 1.2.1.36, 1.2.1.48 | WP_066790699.1 | -
FORAMD | H2O + Formamide -> Formate + Ammonium | cytosol | 3.5.1.49 | - | -
MCA: Methyl cis aconitase | 2-Methylcitrate <-> Methylisocitrate | cytosol | - | - | -
PGMT_B: B phosphoglucomutase | Beta D glucose 6 phosphate <-> Beta D Glucose 1 phosphate | cytosol | 5.4.2.6 | WP_066783818.1 | -

Genes: WP_066790414.1, WP_066790699.1, WP_066783818.1